Organism: Chenopodium quinoa
Source: MapMan bin assignment (PLAZA 5.0)

Catalytic subunit LCB1 (3):
- LOC110733305 (long chain base biosynthesis protein 1-like)
- LOC110720026 (long chain base biosynthesis protein 1-like)
- LOC110700925 (long chain base biosynthesis protein 1-like)

Catalytic subunit LCB2 (2):
AUR62029525 AUR62034784

MapMan bin: Lipid metabolism > sphingolipid biosynthesis > serine C-palmitoyltransferase complex
Identifier: 5.4.1
Parent bin: Lipid metabolism > sphingolipid biosynthesis
Child terms with annotated genes: Lipid metabolism > sphingolipid biosynthesis > serine C-palmitoyltransferase complex > catalytic subunit LCB1 (3); Lipid metabolism > sphingolipid biosynthesis > serine C-palmitoyltransferase complex > catalytic subunit LCB2 (2)
